Organism: Catellatospora citrea. Proteins placed by automatic annotation (unreviewed entries).

Sub-pathway: FAD from FMN
Step 1 of 1: FAD synthase (EC 2.7.7.2); riboflavin kinase (EC 2.7.1.26). Genes: ribF (Cci01nite_79380, A0A8J3KVT4)
  FMN + ATP + H(+) = FAD + diphosphate [RHEA:17237]
  riboflavin + ATP = FMN + ADP + H(+) [RHEA:14357]

Pathway: FAD biosynthesis (cofactor biosynthesis) in Catellatospora citrea.
